KIF5B: predicted functional interactions
Reactome functional interaction network. Organism: Homo sapiens.

KIF5B has a predicted functional interaction (classifier score) with DYNC1I2 (0.88), KIF14 (0.92), KIF5A (0.97), KIF5C (0.97), KLC1 (0.98), KLC2 (0.96), KLC3 (0.94), KLC4 (0.96), LRPPRC (0.88), MYH9 (0.88), RANBP2 (0.89).